Benzoate degradation - Ochrobactrum sp. MT180101
KEGG pathway ocr00362
Organism: Ochrobactrum sp. MT180101 (Prokaryotes > Bacteria > Alphaproteobacteria > Ochrobactrum)
Projected from a reference pathway through KEGG orthologs, so not all of it need apply to this organism.
Class: Metabolism > Xenobiotics biodegradation and metabolism

[Reactions]
- 2-Oxo-2,3-dihydrofuran-5-acetate => 3-Oxoadipate. 2-Oxo-2,3-dihydrofuran-5-acetate + H2O <=> 3-Oxoadipate (R02991, EC 3.1.1.24). Catalysed by 3-oxoadipate enol-lactonase: pcaD (HGK82_21095).
- Cyclohexane-1-carboxylate => trans-4-Hydroxycyclohexanecarboxylate. Cyclohexane-1-carboxylate + 2 Reduced ferredoxin + Oxygen + 2 H+ <=> trans-4-Hydroxycyclohexanecarboxylate + 2 Oxidized ferredoxin + H2O (R13327, EC 1.14.15.40). Catalysed by 3-phenylpropionate/trans-cinnamate dioxygenase ferredoxin reductase component: HGK82_21800; ferredoxin, 2Fe-2S: HGK82_05355.
- Catechol => 2-Hydroxymuconate semialdehyde. Catechol + Oxygen <=> 2-Hydroxymuconate semialdehyde (R00816, EC 1.13.11.2). Catalysed by catechol 2,3-dioxygenase: HGK82_04245.
- 3-Oxoadipate => 3-Oxoadipyl-CoA. Succinyl-CoA + 3-Oxoadipate <=> Succinate + 3-Oxoadipyl-CoA (R02990, EC 2.8.3.6). Catalysed by 3-oxoadipate CoA-transferase, alpha subunit: HGK82_21070; 3-oxoadipate CoA-transferase, beta subunit: HGK82_21065.
- 3-Oxoadipyl-CoA => Succinyl-CoA + Acetyl-CoA. Succinyl-CoA + Acetyl-CoA <=> CoA + 3-Oxoadipyl-CoA (R00829, EC 2.3.1.16, 2.3.1.174). Catalysed by acetyl-CoA acyltransferase: HGK82_23000; 3-oxoadipyl-CoA thiolase: pcaF (HGK82_21060), pcaF (HGK82_22855), pcaF (HGK82_24230).
- 3,4-Dihydroxybenzoate => 3-Carboxy-cis,cis-muconate. 3,4-Dihydroxybenzoate + Oxygen <=> 3-Carboxy-cis,cis-muconate (R01631, EC 1.13.11.3). Catalysed by protocatechuate 3,4-dioxygenase, alpha subunit: pcaG (HGK82_21110); protocatechuate 3,4-dioxygenase, beta subunit: pcaH (HGK82_21105).
- 3-Carboxy-cis,cis-muconate => 2-Carboxy-2,5-dihydro-5-oxofuran-2-acetate. 2-Carboxy-2,5-dihydro-5-oxofuran-2-acetate <=> 3-Carboxy-cis,cis-muconate (R03307, EC 5.5.1.2). Catalysed by 3-carboxy-cis,cis-muconate cycloisomerase: HGK82_21115.
- 2-Carboxy-2,5-dihydro-5-oxofuran-2-acetate <=> 2-Oxo-2,3-dihydrofuran-5-acetate. 2-Carboxy-2,5-dihydro-5-oxofuran-2-acetate <=> 2-Oxo-2,3-dihydrofuran-5-acetate + CO2 (R03470, EC 4.1.1.44). Catalysed by 4-carboxymuconolactone decarboxylase: HGK82_16800, pcaC (HGK82_21100).
- Parapyruvate => Pyruvate. Parapyruvate <=> 2 Pyruvate (R00008, EC 4.1.3.17). Catalysed by 4-hydroxy-4-methyl-2-oxoglutarate aldolase: HGK82_13905.
- 4-Hydroxybenzoate <=> 3,4-Dihydroxybenzoate. 4-Hydroxybenzoate + Oxygen + NADPH + H+ <=> 3,4-Dihydroxybenzoate + NADP+ + H2O (R01298, EC 1.14.13.2). Catalysed by p-hydroxybenzoate 3-monooxygenase: pobA (HGK82_21085).
- 3-Hydroxypimeloyl-CoA => 3-Oxopimeloyl-CoA. 3-Hydroxypimeloyl-CoA + NAD+ <=> 3-Oxopimeloyl-CoA + NADH + H+ (R05305, EC 1.1.1.35). Catalysed by 3-hydroxyacyl-CoA dehydrogenase / enoyl-CoA hydratase / 3-hydroxybutyryl-CoA epimerase: HGK82_22905; 3-hydroxyacyl-CoA dehydrogenase: HGK82_22850, HGK82_24225.
- 3-Oxopimeloyl-CoA => Glutaryl-CoA. 3-Oxopimeloyl-CoA + CoA <=> Glutaryl-CoA + Acetyl-CoA (R05586, EC 2.3.1.16). Catalysed by acetyl-CoA acyltransferase: HGK82_23000.
- Glutaryl-CoA => Crotonoyl-CoA. Glutaryl-CoA + Electron-transferring flavoprotein <=> Crotonoyl-CoA + Reduced electron-transferring flavoprotein + CO2 (R02488, EC 1.3.8.6). Catalysed by glutaryl-CoA dehydrogenase: HGK82_05085.
- Crotonoyl-CoA => (S)-3-Hydroxybutanoyl-CoA. (S)-3-Hydroxybutanoyl-CoA <=> Crotonoyl-CoA + H2O (R03026, EC 4.2.1.17). Catalysed by enoyl-CoA hydratase: HGK82_12405; 3-hydroxyacyl-CoA dehydrogenase / enoyl-CoA hydratase / 3-hydroxybutyryl-CoA epimerase: HGK82_22905.
- (S)-3-Hydroxybutanoyl-CoA => Acetoacetyl-CoA. (S)-3-Hydroxybutanoyl-CoA + NADP+ <=> Acetoacetyl-CoA + NADPH + H+ (R01976, EC 1.1.1.157). Catalysed by 3-hydroxybutyryl-CoA dehydrogenase: HGK82_11015.
- Acetoacetyl-CoA => Acetyl-CoA. 2 Acetyl-CoA <=> CoA + Acetoacetyl-CoA (R00238, EC 2.3.1.16, 2.3.1.9). Catalysed by acetyl-CoA C-acetyltransferase: HGK82_23000, HGK82_06820, HGK82_10385, HGK82_18660, HGK82_22910.
- 4-Carboxy-4-hydroxy-2-oxoadipate <=> Oxaloacetate + Pyruvate (R00350, EC 4.1.3.17). Catalysed by 4-hydroxy-4-methyl-2-oxoglutarate aldolase: HGK82_13905.
- 3-Sulfocatechol => 2-Hydroxymuconate. 3-Sulfocatechol + Oxygen + H2O <=> 2-Hydroxymuconate + Sulfite (R07795, EC 1.13.11.2). Catalysed by catechol 2,3-dioxygenase: HGK82_04245.
